Biotin biosynthesis in Aspergillus chevalieri

Class: Cofactor biosynthesis. Proteins placed by automatic annotation (unreviewed entries).

Other members. Genes: ACHE_50095S (A0A7R7VQL4), BIO2 (ACHE_50096S, A0A7R7VRL7)
